Molybdopterin biosynthesis in Tanticharoenia sakaeratensis NBRC 103193

Class: Cofactor biosynthesis. Proteins placed by automatic annotation (unreviewed entries).

Member: molybdopterin synthase (EC 2.8.1.12). Genes: Tasa_009_131 (A0A0D6MIM6)
  2 [molybdopterin-synthase sulfur-carrier protein]-C-terminal-Gly-aminoethanethioate + cyclic pyranopterin phosphate + H2O = molybdopterin + 2 [molybdopterin-synthase sulfur-carrier protein]-C-terminal Gly-Gly + 2 H(+) [RHEA:26333]
Member: molybdopterin molybdotransferase (EC 2.10.1.1). Genes: Tasa_015_051 (A0A0D6MKA2)
  adenylyl-molybdopterin + molybdate = Mo-molybdopterin + AMP + H(+) [RHEA:35047]
Member: GTP 3',8-cyclase (EC 4.1.99.22). Genes: moaA (Tasa_015_050, A0A0D6MKQ9)
  GTP + AH2 + S-adenosyl-L-methionine = (8S)-3',8-cyclo-7,8-dihydroguanosine 5'-triphosphate + 5'-deoxyadenosine + L-methionine + A + H(+) [RHEA:49576]
Member: cyclic pyranopterin monophosphate synthase (EC 4.6.1.17). Genes: moaC (Tasa_009_148, A0A0D6MJB0)
  (8S)-3',8-cyclo-7,8-dihydroguanosine 5'-triphosphate = cyclic pyranopterin phosphate + diphosphate [RHEA:49580]
Other members. Genes: Tasa_003_057 (A0A0D6MGW7)
